One subsystem of EMBL GEMs Sinomonas humi MUSC 117, a genome-scale metabolic model of Sinomonas humi MUSC 117: 17 reactions and 16 genes.
The model file names no subsystems; reactions are grouped by the subsystem or pathway that their identifiers have in BiGG, VMH, KEGG or MetaCyc, so a group may be only a fragment of its pathway.

reaction | equation | compartment | EC | gene rule | PMID
Homoserine O trans acetylase | Acetyl-CoA + L-Homoserine ⇌ CoA + O Acetyl L homoserine | cytosol | 2.3.1.31 | WP_043122502.1 or WP_052207509.1 | -
O acetylhomoserine  thiol  lyase | Hydrogen sulfide + O Acetyl L homoserine → Acetate + H+ + L-Homocysteine | cytosol | 2.5.1.49 | WP_043122502.1 | -
Adenosylhomocysteinase | S-Adenosyl-L-homocysteine + H2O ⇌ Adenosine + L-Homocysteine | cytosol | 3.3.1.1 | WP_043124476.1 | -
Cystathionine beta synthase | L-Homocysteine + L-Serine → L-Cystathionine + H2O | cytosol | 4.2.1.22 | WP_043125098.1 | -
Cystathionine g lyase | L-Cystathionine + H2O → 2-Oxobutanoate + L-Cysteine + Ammonium | cytosol | 4.4.1.1 | WP_081998549.1 | -
O-succinylhomoserine lyase (L-cysteine) | L-Cysteine + O-Succinyl-L-homoserine → L-Cystathionine + H+ + Succinate | cytosol | 2.5.1.48 | WP_043122502.1 or WP_081998549.1 or (WP_043121683.1 and WP_052207387.1) | -
Cystathionine b-lyase | L-Cystathionine + H2O → L-Homocysteine + Ammonium + Pyruvate | cytosol | 4.4.1.8 | WP_043121835.1 or WP_043126308.1 or WP_081998549.1 | -
Homocysteine S-methyltransferase | S-Adenosyl-L-methionine + L-Homocysteine → S-Adenosyl-L-homocysteine + H+ + L-Methionine | cytosol | 2.1.1.10 | WP_043125483.1 | -
Cytosine 5 methyltransferase | S-Adenosyl-L-methionine + Cytosine ⇌ S-Adenosyl-L-homocysteine + H+ + 5-Methylcytosine | cytosol | 2.1.1.37 | - | -
Methionine adenosyltransferase | ATP + H2O + L-Methionine → S-Adenosyl-L-methionine + Phosphate + Diphosphate | cytosol | 2.5.1.6 | WP_052207043.1 | -
Methionine oxidation (spontaneous) | Hydrogen peroxide + L-Methionine → H2O + L-Methionine Sulfoxide | cytosol | - | none (spontaneous) | -
L-methionine-S-oxide reductase | L-Methionine Sulfoxide + Reduced thioredoxin → H2O + L-Methionine + Oxidized thioredoxin | cytosol | 1.8.4.14 | WP_043127750.1 or (WP_043120785.1 and WP_043127750.1) or (WP_043122351.1 and WP_043127750.1) or (WP_043125111.1 and WP_043127750.1) | -
Methionine oxidation 2 (spontaneous) | Hydrogen peroxide + L-Methionine → H2O + L-methionine-R-sulfoxide | cytosol | - | none (spontaneous) | -
L-methionine-R-sulfoxide reductase | L-methionine-R-sulfoxide + Reduced thioredoxin → H2O + L-Methionine + Oxidized thioredoxin | cytosol | 1.8.4.14 | WP_052207168.1 | -
Homoserine O-succinyltransferase | L-Homoserine + Succinyl-CoA → CoA + O-Succinyl-L-homoserine | cytosol | 2.3.1.46 | - | -
O-succinylhomoserine lyase (H2S) | Hydrogen sulfide + O-Succinyl-L-homoserine → H+ + L-Homocysteine + Succinate | cytosol | 2.5.1.48 | WP_043122502.1 or WP_081998549.1 | -
O succinylhomoserine lyase  elimination   reversible | H2O + O-Succinyl-L-homoserine → 2-Oxobutanoate + H+ + Ammonium + Succinate | cytosol | 4.2.99.9 | WP_081998549.1 or (WP_043121683.1 and WP_052207387.1) | -

Subsystem: Methionine Metabolism